One subsystem of AGORA2 Streptococcus pyogenes MGAS9429, a genome-scale metabolic model of Streptococcus pyogenes MGAS9429, version 2.01: 7 reactions and 9 genes.

1. 2-Hydroxybutyrate:NAD+ Oxidoreductase, EC 1.1.1.27
   2-Hydroxybutyrate + NAD+ ⇌ 2-Oxobutanoate + H+ + NADH  (cytosol)
   Genes: g.1107.peg.665
   Rhea 36374; KEGG R01000; MetaNetX MNXR94796

2. 2-Oxobutanoate formate lyase, EC 2.3.1.54
   2-Oxobutanoate + CoA → Formate + Propanoyl-CoA  (cytosol)
   Genes: g.1107.peg.922 or g.1107.peg.770 or g.1107.peg.960
   MetaNetX MNXR3938

3. Phosphate acetyltransferase, EC 2.3.1.8
   phosphate + Propanoyl-CoA → CoA + Propanoyl phosphate  (cytosol)
   Genes: g.1107.peg.1309
   MetaNetX MNXR4501

4. Propionate kinase, EC 2.7.2.1
   ADP + Propanoyl phosphate ⇌ ATP + Propionate  (cytosol)
   Genes: g.1107.peg.1186
   MetaNetX MNXR4375

5. S 2 Methyl 3 oxopropanoyl CoA pyruvate carboxyltransferase
   (S)-methylmalonyl-CoA(5-) + Pyruvate ⇌ Oxaloacetate + Propanoyl-CoA  (cytosol)
   Genes: g.1107.peg.1605
   MetaNetX MNXR84576

6. Malonyl CoA pyruvate carboxytransferase
   Malonyl-CoA + Pyruvate ⇌ Acetyl-CoA + Oxaloacetate  (cytosol)
   Genes: g.1107.peg.1605
   MetaNetX MNXR14578

7. Acetoacetyl Coenzyme A:Acetate Coa-Transferase, EC 6.2.1.16
   Acetoacetate + ATP + CoA → Acetoacetyl-CoA + AMP + Diphosphate  (cytosol)
   Genes: unknown gene and (g.1107.peg.1308 or g.1107.peg.1222)
   Rhea 16120; KEGG R01357; MetaNetX MNXR95136

Subsystem: Propanoate metabolism